Nitrogen metabolism - Macrococcus equi
KEGG pathway maeq00910
Organism: Macrococcus equi (Prokaryotes > Bacteria > Bacilli > Macrococcus)
Projected from a reference pathway through KEGG orthologs, so not all of it need apply to this organism.
Only part of this genome's gene assignments is listed here.
Class: Metabolism > Energy metabolism

[Reactions]
Nitrate <=> Nitrite. Nitrite + Acceptor + H2O <=> Nitrate + Reduced acceptor (R00798, EC 1.7.99.-). Catalysed by nitrate reductase / nitrite oxidoreductase, beta subunit: narH (ACMGE4_10085); nitrate reductase gamma subunit: narI (ACMGE4_10075).
Nitrite => Ammonia. Ammonia + 3 NAD+ + 2 H2O <=> Nitrite + 3 NADH + 3 H+ (R00787, EC 1.7.1.4). Catalysed by nitrite reductase [NAD(P)H] large subunit: nirB (ACMGE4_02960).
Nitrite => Ammonia. Ammonia + 3 NADP+ + 2 H2O <=> Nitrite + 3 NADPH + 3 H+ (R00789, EC 1.7.1.4). Catalysed by nitrite reductase [NAD(P)H] large subunit: nirB.
Nitrate => Nitrite. Nitrate + Hydroquinone <=> Nitrite + Quinone + H2O (R09497, EC 1.7.5.1). Catalysed by nitrate reductase / nitrite oxidoreductase, beta subunit: narH; nitrate reductase gamma subunit: narI.
Ammonia => L-Glutamine. ATP + L-Glutamate + Ammonia <=> ADP + Orthophosphate + L-Glutamine (R00253, EC 6.3.1.2). Catalysed by glutamine synthetase: glnA (ACMGE4_05145).
Formamide => Ammonia + Formate. Formamide + H2O <=> Formate + Ammonia (R00524, EC 3.5.1.49). Catalysed by formamidase: fmdA (ACMGE4_02070).
